Organism: Rattus norvegicus (translated from human by orthology)
Evidence: text mining, prediction, high-throughput screens or automatic expansion of pathway diagrams; not curated as such by hand

Text-mined or predicted regulation:
Myog induces transcription of [this gene product] [ExTRI; PMID 17873280]
Transcription factors without a cited paper, each regulates transcription of [this gene product]: A0A8I5ZMQ8, A6IHU9, Fos, Foxa1, Gata2, Hnf4a, Tp53 [PAZAR, DoRothEA confidence D]

Target: Dach2
Identifier: M0RD00